Pantothenate and CoA biosynthesis - Methylocystis parvus
KEGG pathway mpar00770
Organism: Methylocystis parvus (Prokaryotes > Bacteria > Alphaproteobacteria > Methylocystis)
Projected from a reference pathway through KEGG orthologs, so not all of it need apply to this organism.
Only part of this genome's gene assignments is listed here.
Class: Metabolism > Metabolism of cofactors and vitamins

## Coenzyme A biosynthesis, pantothenate => CoA (module M00120, complete in this genome)
(1) Pantothenate => D-4'-Phosphopantothenate. ATP + Pantothenate <=> ADP + D-4'-Phosphopantothenate (R03018, EC 2.7.1.33). Catalysed by type I pantothenate kinase: F7D14_01145.
(2) D-4'-Phosphopantothenate => (R)-4'-Phosphopantothenoyl-L-cysteine. CTP + D-4'-Phosphopantothenate + L-Cysteine <=> CMP + Diphosphate + (R)-4'-Phosphopantothenoyl-L-cysteine (R04231, EC 6.3.2.5). Catalysed by phosphopantothenoylcysteine decarboxylase / phosphopantothenate---cysteine ligase: coaBC (F7D14_00030).
(3) (R)-4'-Phosphopantothenoyl-L-cysteine => Pantetheine 4'-phosphate. (R)-4'-Phosphopantothenoyl-L-cysteine <=> Pantetheine 4'-phosphate + CO2 (R03269, EC 4.1.1.36). Catalysed by phosphopantothenoylcysteine decarboxylase / phosphopantothenate---cysteine ligase: coaBC.
(4) Pantetheine 4'-phosphate <=> Dephospho-CoA. ATP + Pantetheine 4'-phosphate <=> Diphosphate + Dephospho-CoA (R03035, EC 2.7.7.3). Catalysed by pantetheine-phosphate adenylyltransferase: coaD (F7D14_16100).
(5) Dephospho-CoA => CoA. ATP + Dephospho-CoA <=> ADP + CoA (R00130, EC 2.7.1.24). Catalysed by dephospho-CoA kinase: F7D14_06035.

## Pantothenate biosynthesis, valine/L-aspartate => pantothenate (module M00119, partly present)
(1) L-Valine <=> 3-Methyl-2-oxobutanoic acid. L-Valine + 2-Oxoglutarate <=> 3-Methyl-2-oxobutanoic acid + L-Glutamate (R01214, EC 2.6.1.42). Catalysed by branched-chain amino acid aminotransferase: F7D14_08130, F7D14_14110, F7D14_15825.
(2) 3-Methyl-2-oxobutanoic acid => 2-Dehydropantoate. 5,10-Methylenetetrahydrofolate + 3-Methyl-2-oxobutanoic acid + H2O <=> Tetrahydrofolate + 2-Dehydropantoate (R01226, EC 2.1.2.11). Catalysed by 3-methyl-2-oxobutanoate hydroxymethyltransferase: panB (F7D14_09335).
(3) 2-Dehydropantoate <=> (R)-Pantoate. Reaction R02472.
(4) New starting compound: L-Aspartate => beta-Alanine. Reaction R00489.
(5) (R)-Pantoate + beta-Alanine => Pantothenate. ATP + (R)-Pantoate + beta-Alanine <=> AMP + Diphosphate + Pantothenate (R02473, EC 6.3.2.1). Catalysed by pantoate--beta-alanine ligase: F7D14_00730.

## Further reactions
* Pantetheine 4'-phosphate <=> Dephospho-CoA. Dephospho-CoA + H2O <=> Pantetheine 4'-phosphate + AMP (R03036, EC 3.6.1.9). Catalysed by nucleoside triphosphate diphosphatase: mazG (F7D14_15585).
* Pyruvate => (S)-2-Acetolactate. (S)-2-Acetolactate + CO2 <=> 2 Pyruvate (R00226, EC 2.2.1.6). Catalysed by acetolactate synthase I/II/III large subunit: F7D14_06790, F7D14_08105, F7D14_14115; acetolactate synthase I/III small subunit: ilvN (F7D14_06795).
* (S)-2-Acetolactate => (R)-2,3-Dihydroxy-3-methylbutanoate. (R)-2,3-Dihydroxy-3-methylbutanoate + NADP+ <=> (S)-2-Acetolactate + NADPH + H+ (R04439, EC 1.1.1.86). Catalysed by ketol-acid reductoisomerase: ilvC (F7D14_06800).
* (R)-2,3-Dihydroxy-3-methylbutanoate => 3-Methyl-2-oxobutanoic acid. (R)-2,3-Dihydroxy-3-methylbutanoate <=> 3-Methyl-2-oxobutanoic acid + H2O (R04441, EC 4.2.1.9). Catalysed by dihydroxy-acid dehydratase: ilvD (F7D14_16345).
* Pantetheine => Pantetheine 4'-phosphate. ATP + Pantetheine <=> ADP + Pantetheine 4'-phosphate (R02971, EC 2.7.1.33). Catalysed by type I pantothenate kinase: F7D14_01145.
* N-((R)-Pantothenoyl)-L-cysteine => (R)-4'-Phosphopantothenoyl-L-cysteine. ATP + N-((R)-Pantothenoyl)-L-cysteine <=> ADP + (R)-4'-Phosphopantothenoyl-L-cysteine (R04391, EC 2.7.1.33). Catalysed by type I pantothenate kinase: F7D14_01145.

## Modules complete in this genome
* Valine/isoleucine biosynthesis, pyruvate => valine / 2-oxobutanoate => isoleucine (M00019)
* Coenzyme A biosynthesis, pantothenate => CoA (M00120)
